GDP-mannose metabolism

Organism: Zoysia japonica
Source: Plant Reactome R-ZJA-1119628

Inferred computationally, by protein orthology, from the curated rice pathway; names of forms and residue numbers follow that pathway's proteins.

Part of: Carbohydrate metabolism

Steps in order:

Step 1: Conversion of F6P to M6P
Reaction: Fru(6)P => Man6P
Compartment: cytosol
Catalysed by: Homologues of mannose-6-phosphate isomerase, mannose-6-phosphate isomerase activity (EC 5.3.1.8)
Where:
  Fru(6)P = beta-D-fructofuranose 6-phosphate(2-)
  Man6P = D-mannopyranose 6-phosphate(2-)
  Homologues of mannose-6-phosphate isomerase = any of Zjn_sc00043.1.g00130.1.am.mkhc, Zjn_sc00096.1.g01890.1.am.mkhc
Follows, from another pathway: Conversion of G6P to F6P (in Ascorbate biosynthesis)
Next: step 2

Step 2: Conversion of M6P to M1P
Reaction: Man6P => alpha-D-mannose 1-phosphate
Compartment: cytosol
Catalysed by: Zjn_sc00016.1.g02890.1.sm.mkhc, phosphomannomutase activity (EC 5.4.2.8)
Leads on, in another pathway, to: Conversion of M1P to GDP-mannose (in Ascorbate biosynthesis)

Genes (3): Zjn_sc00016.1.g02890.1.sm.mkhc, Zjn_sc00043.1.g00130.1.am.mkhc, Zjn_sc00096.1.g01890.1.am.mkhc